# Carotenoid biosynthesis - Streptomyces ficellus
KEGG pathway sfic00906
Organism: Streptomyces ficellus (Prokaryotes > Bacteria > Actinomycetota > Streptomyces)
Derived from the reference map by orthology, which does not show that the pathway is active here.
Class: Metabolism > Metabolism of terpenoids and polyketides

[Lycopene biosynthesis, geranylgeranyl-PP => lycopene (module M00097, complete in this genome)]
1. Geranylgeranyl diphosphate => Prephytoene diphosphate. 2 Geranylgeranyl diphosphate <=> Diphosphate + Prephytoene diphosphate (R02065, EC 2.5.1.32). Catalysed by 15-cis-phytoene synthase: EIZ62_00465, hpnD (EIZ62_04365).
2. Prephytoene diphosphate => 15-cis-Phytoene. Prephytoene diphosphate <=> Diphosphate + 15-cis-Phytoene (R04218, EC 2.5.1.32). Catalysed by 15-cis-phytoene synthase: EIZ62_00465, hpnD.
3. 15-cis-Phytoene => 15,9'-dicis-Phytofluene. Reaction R09653. No gene is listed for this step.
4. 15,9'-dicis-Phytofluene => 9,15,9'-tricis-zeta-Carotene. Reaction R09654. No gene is listed for this step.
5. 9,15,9'-tricis-zeta-Carotene => 9,9'-dicis-zeta-Carotene. Reaction R09655. No gene is listed for this step.
6. 9,9'-dicis-zeta-Carotene => 7,9,9'-tricis-Neurosporene. Reaction R09656. No gene is listed for this step.
7. 7,9,9'-tricis-Neurosporene => 7,9,7',9'-tetracis-Lycopene. Reaction R09658. No gene is listed for this step.
8. 7,9,7',9'-tetracis-Lycopene => Lycopene. Reaction R07512. No gene is listed for this step.
9. From the product of step 2: 15-cis-Phytoene => all-trans-Phytofluene. 15-cis-Phytoene + Acceptor <=> all-trans-Phytofluene + Reduced acceptor (R09692, EC 1.3.99.28, 1.3.99.29, 1.3.99.31). Catalysed by phytoene desaturase: crtI (EIZ62_00460).
10. all-trans-Phytofluene => all-trans-zeta-Carotene. all-trans-Phytofluene + Acceptor <=> all-trans-zeta-Carotene + Reduced acceptor (R04787, EC 1.3.99.28, 1.3.99.29, 1.3.99.31). Catalysed by phytoene desaturase: crtI.
11. all-trans-zeta-Carotene => all-trans-Neurosporene. all-trans-zeta-Carotene + Reduced acceptor + Oxygen <=> all-trans-Neurosporene + 2 H2O + Acceptor (R04798, EC 1.3.99.26, 1.3.99.28, 1.3.99.31). Catalysed by phytoene desaturase: crtI.
12. all-trans-Neurosporene => Lycopene. all-trans-Neurosporene + Reduced acceptor + Oxygen <=> Lycopene + Acceptor + 2 H2O (R04800, EC 1.3.99.26, 1.3.99.31). Catalysed by phytoene desaturase: crtI.

[Zeaxanthin biosynthesis, lycopene => beta-carotene => zeaxanthin (module M01045, partly present)]
1. Lycopene <=> gamma-Carotene (R05341, EC 5.5.1.19). Catalysed by lycopene beta-cyclase: EIZ62_00480.
2. gamma-Carotene <=> beta-Carotene (R03824, EC 5.5.1.19). Catalysed by lycopene beta-cyclase: EIZ62_00480.
3. beta-Carotene => beta-Cryptoxanthin. Reaction R07558. No gene is listed for this step.
4. beta-Cryptoxanthin => Zeaxanthin. Reaction R07559. No gene is listed for this step.

[Further reactions]
* delta-Carotene <=> alpha-Carotene (R06962, EC 5.5.1.19). Catalysed by lycopene beta-cyclase: EIZ62_00480.
* Prephytoene diphosphate => 15-cis-Phytoene. Prephytoene diphosphate <=> all-trans-Phytoene + Diphosphate (R07270, EC 2.5.1.32). Catalysed by 15-cis-phytoene synthase: EIZ62_00465, hpnD.
* all-trans-Neurosporene <=> beta-Zeacarotene (R04801, EC 5.5.1.19). Catalysed by lycopene beta-cyclase: EIZ62_00480.
* beta-Zeacarotene <=> 7,8-Dihydro-beta-carotene (R07856, EC 5.5.1.19). Catalysed by lycopene beta-cyclase: EIZ62_00480.
* gamma-Carotene => Chlorobactene. gamma-Carotene + 2 Acceptor <=> Chlorobactene + 2 Reduced acceptor (R07541, EC 1.3.99.39). Catalysed by carotenoid phi-ring synthase / carotenoid chi-ring synthase: EIZ62_00475.
* beta-Carotene => beta-Isorenieratene. beta-Carotene + 2 Acceptor <=> beta-Isorenieratene + 2 Reduced acceptor (R07857, EC 1.3.99.39). Catalysed by carotenoid phi-ring synthase / carotenoid chi-ring synthase: EIZ62_00475.
* beta-Isorenieratene => Isorenieratene. beta-Isorenieratene + 2 Acceptor <=> Isorenieratene + 2 Reduced acceptor (R07858, EC 1.3.99.39). Catalysed by carotenoid phi-ring synthase / carotenoid chi-ring synthase: EIZ62_00475.

[Modules complete in this genome]
* Lycopene biosynthesis, geranylgeranyl-PP => lycopene (M00097)
